Cell cycle organisation > cell cycle control > cyclin-dependent regulation > cyclin activities > cyclin (CYCT)
Chara braunii, MapMan bin assignment (PLAZA 5.0)

Identifier: 13.1.1.1.9
Parent bin: Cell cycle organisation > cell cycle control > cyclin-dependent regulation > cyclin activities

Genes assigned to this bin (1):
- CBR_g44491
